MapMan bin: 26 > 4 > 1 > 6
Species: Solanum tuberosum
Database: MapMan bin assignment (Mercator4 v7, UniTato)
Identifier: 26.4.1.6
Parent bin: External stimuli response > gravity > sensing and signalling

Genes assigned to this bin (1):
- Soltu.DM.10G018230
